Organism: Citrus clementina
Source: MapMan bin assignment (PLAZA 5.0)

Genes assigned to this bin (1):
- LOC18042143 (phosphatidylinositol 4-kinase beta 1)

MapMan bin: Multi-process regulation > phosphatidylinositol and inositol phosphate system > biosynthesis > phosphatidylinositol kinase activities > phosphatidylinositol 4-kinase activities > phosphatidylinositol 4-kinase (PI4K-beta)
Identifier: 27.5.1.4.2.2
Parent bin: Multi-process regulation > phosphatidylinositol and inositol phosphate system > biosynthesis > phosphatidylinositol kinase activities > phosphatidylinositol 4-kinase activities
